KBase model GCF_001605965.1: Glycerophospholipid metabolism
Organism: Pseudomonas koreensis
105 reactions and 22 genes.
The model file names no subsystems; reactions are grouped by the subsystem or pathway that their identifiers have in BiGG, VMH, KEGG or MetaCyc, so a group may be only a fragment of its pathway.

reaction | equation | compartment | EC | gene rule | PMID
rxn08807_c0: Lysophospholipase L1 (2-acylglycerophosphoethanolamine, n-C16:1) (periplasm) | H2O + 1-Acyl-sn-glycero-3-phosphoethanolamine hexadec-9-enoyl <-> H+ + Glycerophosphoethanolamine + hexadecenoate | cytosol | 3.1.1.5 | AYO71_RS01560 and AYO71_RS23720 | -
rxn08838_c0: Lysophospholipase L2 (2-acylglycerophosphoethanolamine, n-C12:0) | H2O + 2-Acyl-sn-glycero-3-phosphoethanolamine dodecanoyl <-> H+ + Glycerophosphoethanolamine + ddca | cytosol | 3.1.1.5 | AYO71_RS01560 and AYO71_RS23720 | -
rxn08809_c0: Lysophospholipase L1 (2-acylglycerophosphoethanolamine, n-C18:1) (periplasm) | H2O + L-2-Lysophosphatidylethanolamine <-> H+ + Glycerophosphoethanolamine + octadecenoate | cytosol | 3.1.1.5 | AYO71_RS01560 and AYO71_RS23720 | -
rxn08841_c0: Lysophospholipase L2 (2-acylglycerophosphoethanolamine, n-C16:0) | H2O + 2-Acyl-sn-glycero-3-phosphoethanolamine (n-C16:0) <-> H+ + Palmitate + Glycerophosphoethanolamine | cytosol | 3.1.1.5 | AYO71_RS01560 and AYO71_RS23720 | -
rxn08799_c0: Lysophospholipase L1 (2-acylglycerophosphotidate, n-C16:0) (periplasm) | H2O + 1-hexadecanoyl-sn-glycerol 3-phosphate <-> 2 H+ + Glycerol-3-phosphate + Palmitate | cytosol | 3.1.1.5 | AYO71_RS01560 and AYO71_RS23720 | -
rxn08817_c0: Lysophospholipase L2 (2-acylglycerophosphotidate, n-C12:0) | H2O + 2-dodecanoyl-sn-glycerol 3-phosphate <-> 2 H+ + Glycerol-3-phosphate + ddca | cytosol | 3.1.1.5 | AYO71_RS01560 and AYO71_RS23720 | -
rxn08796_c0: Lysophospholipase L1 (2-acylglycerophosphotidate, n-C12:0) (periplasm) | H2O + 1-dodecanoyl-sn-glycerol 3-phosphate <-> H+ + Glycerol-3-phosphate + ddca | cytosol | 3.1.1.5 | AYO71_RS01560 and AYO71_RS23720 | -
rxn08823_c0: Lysophospholipase L2 (2-acylglycerophosphotidate, n-C18:1) | H2O + 2-octadec-11-enoyl-sn-glycerol 3-phosphate <-> 2 H+ + Glycerol-3-phosphate + octadecenoate | cytosol | 3.1.1.5 | AYO71_RS01560 and AYO71_RS23720 | -
rxn08802_c0: Lysophospholipase L1 (2-acylglycerophosphotidate, n-C18:1) (periplasm) | H2O + 1-octadec-11-enoyl-sn-glycerol 3-phosphate <-> 2 H+ + Glycerol-3-phosphate + octadecenoate | cytosol | 3.1.1.5 | AYO71_RS01560 and AYO71_RS23720 | -
rxn00612_c0: sn-Glycerol-3-phosphate:NADP+ 2-oxidoreductase | NADP + Glycerol-3-phosphate <-> NADPH + H+ + Glycerone-phosphate | cytosol | 1.1.1.94 | AYO71_RS23055 | -
rxn00611_c0: sn-Glycerol-3-phosphate:NAD+ 2-oxidoreductase | NAD + Glycerol-3-phosphate <-> NADH + H+ + Glycerone-phosphate | cytosol | 1.1.1.8, 1.1.1.94 | AYO71_RS23055 | -
rxn00616_c0: sn-Glycerol-3-phosphate:(acceptor) 2-oxidoreductase | FAD + H+ + Glycerol-3-phosphate <-> Glycerone-phosphate + FADH2 | cytosol | 1.1.5.3, 1.1.99.5 | AYO71_RS24590 and AYO71_RS06380 | -
rxn08551_c0: glycerol-3-phosphate acyltransferase (C18:0) | H+ + Glycerol-3-phosphate + Octadecanoyl-ACP -> ACP + 1-octadecanoyl-sn-glycerol 3-phosphate | cytosol | 2.3.1.15 | AYO71_RS08170 or (AYO71_RS22790 and AYO71_RS27620) | -
rxn08801_c0: Lysophospholipase L1 (2-acylglycerophosphotidate, n-C18:0) (periplasm) | H2O + 1-octadecanoyl-sn-glycerol 3-phosphate <-> H+ + Glycerol-3-phosphate + ocdca | cytosol | 3.1.1.5 | AYO71_RS01560 and AYO71_RS23720 | -
rxn09111_c0: Phosphatidylglycerol synthase (n-C16:0) | Glycerol-3-phosphate + CDP-1,2-dihexadecanoylglycerol <-> CMP + Phosphatidylglycerophosphate dihexadecanoyl | cytosol | 2.7.8.5 | AYO71_RS15095 | -
rxn09104_c0: phosphatidylglycerol phosphate phosphatase (n-C16:0) | H2O + Phosphatidylglycerophosphate dihexadecanoyl -> Phosphate + H+ + Phosphatidylglycerol dihexadecanoyl | cytosol | 3.1.3.27 | AYO71_RS26930 | -
rxn09114_c0: Phosphatidylglycerol synthase (n-C18:1) | Glycerol-3-phosphate + CDP-1,2-dioctadec-11-enoylglycerol <-> CMP + Phosphatidylglycerophosphate dioctadec-11-enoyl | cytosol | 2.7.8.5 | AYO71_RS15095 | -
rxn09107_c0: phosphatidylglycerol phosphate phosphatase (n-C18:1) | H2O + Phosphatidylglycerophosphate dioctadec-11-enoyl -> Phosphate + H+ + Phosphatidylglycerol dioctadec-11-enoyl | cytosol | 3.1.3.27 | AYO71_RS26930 | -
rxn08822_c0: Lysophospholipase L2 (2-acylglycerophosphotidate, n-C18:0) | H2O + 2-octadecanoyl-sn-glycerol 3-phosphate <-> 2 H+ + Glycerol-3-phosphate + ocdca | cytosol | 3.1.1.5 | AYO71_RS01560 and AYO71_RS23720 | -
rxn08821_c0: Lysophospholipase L2 (2-acylglycerophosphotidate, n-C16:1) | H2O + 2-hexadec-9-enoyl-sn-glycerol 3-phosphate <-> 2 H+ + Glycerol-3-phosphate + hexadecenoate | cytosol | 3.1.1.5 | AYO71_RS01560 and AYO71_RS23720 | -
rxn08546_c0: glycerol-3-phosphate acyltransferase (C12:0) | Glycerol-3-phosphate + Dodecanoyl-ACP -> ACP + 1-dodecanoyl-sn-glycerol 3-phosphate | cytosol | 2.3.1.15 | AYO71_RS08170 or (AYO71_RS22790 and AYO71_RS27620) | -
rxn08083_c0: 1-tetradecanoyl-sn-glycerol 3-phosphate O-acyltransferase (n-C12:0) | H+ + Dodecanoyl-ACP + 1-dodecanoyl-sn-glycerol 3-phosphate -> ACP + 1,2-didodecanoyl-sn-glycerol 3-phosphate | cytosol | 2.3.1.51 | AYO71_RS09185 and AYO71_RS11635 and AYO71_RS02985 | -
rxn08306_c0: CDP-diacylglycerol synthetase (n-C12:0) | CTP + 1,2-didodecanoyl-sn-glycerol 3-phosphate <-> PPi + H+ + CDP-1,2-didodecanoylglycerol | cytosol | 2.7.7.41 | AYO71_RS08270 | -
rxn09205_c0: Phosphatidylserine syntase (n-C12:0) | L-Serine + CDP-1,2-didodecanoylglycerol -> CMP + 2 H+ + phosphatidylserine didodecanoyl | cytosol | 2.7.8.8 | AYO71_RS25825 and AYO71_RS16345 | -
rxn09197_c0: Phosphatidylserine decarboxylase (n-C12:0) | 2 H+ + phosphatidylserine didodecanoyl <-> CO2 + phosphatidylethanolamine didodecanoyl | cytosol | 4.1.1.65 | AYO71_RS05300 | -
rxn09108_c0: Phosphatidylglycerol synthase (n-C12:0) | Glycerol-3-phosphate + CDP-1,2-didodecanoylglycerol <-> CMP + Phosphatidylglycerophosphate didodecanoyl | cytosol | 2.7.8.5 | AYO71_RS15095 | -
rxn09101_c0: phosphatidylglycerol phosphate phosphatase (n-C14:0) | H2O + Phosphatidylglycerophosphate didodecanoyl -> Phosphate + H+ + Phosphatidylglycerol didodecanoyl | cytosol | 3.1.3.27 | AYO71_RS26930 | -
rxn08294_c0: diacylglycerol kinase (n-C12:0) | ATP + 1,2-Diacyl-sn-glycerol didodecanoyl <-> ADP + 1,2-didodecanoyl-sn-glycerol 3-phosphate | cytosol | 2.7.1.107 | AYO71_RS08640 | -
rxn09113_c0: Phosphatidylglycerol synthase (n-C18:0) | Glycerol-3-phosphate + CDP-1,2-dioctadecanoylglycerol <-> CMP + Phosphatidylglycerophosphate dioctadecanoyl | cytosol | 2.7.8.5 | AYO71_RS15095 | -
rxn09106_c0: phosphatidylglycerol phosphate phosphatase (n-C18:0) | H2O + Phosphatidylglycerophosphate dioctadecanoyl -> Phosphate + H+ + Phosphatidylglycerol dioctadecanoyl | cytosol | 3.1.3.27 | AYO71_RS26930 | -
rxn08820_c0: Lysophospholipase L2 (2-acylglycerophosphotidate, n-C16:0) | H2O + 2-hexadecanoyl-sn-glycerol 3-phosphate <-> 2 H+ + Glycerol-3-phosphate + Palmitate | cytosol | 3.1.1.5 | AYO71_RS01560 and AYO71_RS23720 | -
rxn08547_c0: glycerol-3-phosphate acyltransferase (C14:0) | Glycerol-3-phosphate + Myristoyl-ACP -> ACP + 1-tetradecanoyl-sn-glycerol 3-phosphate | cytosol | 2.3.1.15 | AYO71_RS08170 or (AYO71_RS22790 and AYO71_RS27620) | -
rxn08084_c0: 1-tetradecanoyl-sn-glycerol 3-phosphate O-acyltransferase (n-C14:0) | H+ + Myristoyl-ACP + 1-tetradecanoyl-sn-glycerol 3-phosphate -> ACP + 1,2-ditetradecanoyl-sn-glycerol 3-phosphate | cytosol | 2.3.1.51 | AYO71_RS09185 and AYO71_RS11635 and AYO71_RS02985 | -
rxn08307_c0: CDP-diacylglycerol synthetase (n-C14:0) | CTP + 1,2-ditetradecanoyl-sn-glycerol 3-phosphate <-> PPi + H+ + CDP-1,2-ditetradecanoylglycerol | cytosol | 2.7.7.41 | AYO71_RS08270 | -
rxn09206_c0: Phosphatidylserine syntase (n-C14:0) | L-Serine + CDP-1,2-ditetradecanoylglycerol -> CMP + 2 H+ + phosphatidylserine ditetradecanoyl | cytosol | 2.7.8.8 | AYO71_RS25825 and AYO71_RS16345 | -
rxn09198_c0: Phosphatidylserine decarboxylase (n-C14:0) | 2 H+ + phosphatidylserine ditetradecanoyl <-> CO2 + phosphatidylethanolamine ditetradecanoyl | cytosol | 4.1.1.65 | AYO71_RS05300 | -
rxn09109_c0: Phosphatidylglycerol synthase (n-C14:0) | Glycerol-3-phosphate + CDP-1,2-ditetradecanoylglycerol <-> CMP + Phosphatidylglycerophosphate ditetradecanoyl | cytosol | 2.7.8.5 | AYO71_RS15095 | -
rxn09102_c0: phosphatidylglycerol phosphate phosphatase (n-C14:0) | H2O + Phosphatidylglycerophosphate ditetradecanoyl -> Phosphate + H+ + Phosphatidylglycerol ditetradecanoyl | cytosol | 3.1.3.27 | AYO71_RS26930 | -
rxn08295_c0: diacylglycerol kinase (n-C14:0) | ATP + 1,2-Diacyl-sn-glycerol ditetradecanoyl <-> ADP + 1,2-ditetradecanoyl-sn-glycerol 3-phosphate | cytosol | 2.7.1.107 | AYO71_RS08640 | -
rxn08797_c0: Lysophospholipase L1 (2-acylglycerophosphotidate, n-C14:0) (periplasm) | H2O + 1-tetradecanoyl-sn-glycerol 3-phosphate <-> H+ + Glycerol-3-phosphate + Myristic acid | cytosol | 3.1.1.5 | AYO71_RS01560 and AYO71_RS23720 | -
rxn08552_c0: glycerol-3-phosphate acyltransferase (C18:1) | 2 H+ + Glycerol-3-phosphate + Octadecenoyl-ACP -> ACP + 1-octadec-11-enoyl-sn-glycerol 3-phosphate | cytosol | 2.3.1.15 | AYO71_RS08170 or (AYO71_RS22790 and AYO71_RS27620) | -
rxn08089_c0: 1-octadec-7-enoyl-sn-glycerol 3-phosphate O-acyltransferase (n-C18:1) | H+ + Octadecenoyl-ACP + 1-octadec-11-enoyl-sn-glycerol 3-phosphate -> ACP + 1,2-dioctadec-11-enoyl-sn-glycerol 3-phosphate | cytosol | 2.3.1.51 | AYO71_RS09185 and AYO71_RS11635 and AYO71_RS02985 | -
rxn08300_c0: diacylglycerol kinase (n-C18:1) | ATP + 1,2-Diacyl-sn-glycerol dioctadec-11-enoyl <-> ADP + 1,2-dioctadec-11-enoyl-sn-glycerol 3-phosphate | cytosol | 2.7.1.107 | AYO71_RS08640 | -
rxn08312_c0: CDP-diacylglycerol synthetase (n-C18:1) | CTP + 1,2-dioctadec-11-enoyl-sn-glycerol 3-phosphate <-> PPi + H+ + CDP-1,2-dioctadec-11-enoylglycerol | cytosol | 2.7.7.41 | AYO71_RS08270 | -
rxn09211_c0: Phosphatidylserine syntase (n-C18:1) | L-Serine + CDP-1,2-dioctadec-11-enoylglycerol -> CMP + 2 H+ + phosphatidylserine dioctadec-11-enoyl | cytosol | 2.7.8.8 | AYO71_RS25825 and AYO71_RS16345 | -
rxn09203_c0: Phosphatidylserine decarboxylase (n-C18:1) | 2 H+ + phosphatidylserine dioctadec-11-enoyl <-> CO2 + phosphatidylethanolamine dioctadec-11-enoyl | cytosol | 4.1.1.65 | AYO71_RS05300 | -
rxn09110_c0: Phosphatidylglycerol synthase (n-C14:1) | Glycerol-3-phosphate + CDP-1,2-ditetradec-7-enoylglycerol <-> CMP + Phosphatidylglycerophosphate ditetradec-7-enoyl | cytosol | 2.7.8.5 | AYO71_RS15095 | -
rxn09103_c0: phosphatidylglycerol phosphate phosphatase (n-C14:1) | H2O + Phosphatidylglycerophosphate ditetradec-7-enoyl -> Phosphate + H+ + Phosphatidylglycerol ditetradec-7-enoyl | cytosol | 3.1.3.27 | AYO71_RS26930 | -
rxn08818_c0: Lysophospholipase L2 (2-acylglycerophosphotidate, n-C14:0) | H2O + 2-tetradecanoyl-sn-glycerol 3-phosphate <-> 2 H+ + Glycerol-3-phosphate + Myristic acid | cytosol | 3.1.1.5 | AYO71_RS01560 and AYO71_RS23720 | -
rxn08548_c0: glycerol-3-phosphate acyltransferase (C14:1) | 2 H+ + Glycerol-3-phosphate + Tetradecenoyl-ACP -> ACP + 1-tetradec-7-enoyl-sn-glycerol 3-phosphate | cytosol | 2.3.1.15 | AYO71_RS08170 or (AYO71_RS22790 and AYO71_RS27620) | -
rxn08798_c0: Lysophospholipase L1 (2-acylglycerophosphotidate, n-C14:1) (periplasm) | H2O + 1-tetradec-7-enoyl-sn-glycerol 3-phosphate -> 2 H+ + Glycerol-3-phosphate + tetradecenoate | cytosol | 3.1.1.5 | AYO71_RS01560 and AYO71_RS23720 | -
rxn08550_c0: glycerol-3-phosphate acyltransferase (C16:1) | 2 H+ + Glycerol-3-phosphate + Hexadecenoyl-ACP -> ACP + 1-hexadec-9-enoyl-sn-glycerol 3-phosphate | cytosol | 2.3.1.15 | AYO71_RS08170 or (AYO71_RS22790 and AYO71_RS27620) | -
rxn08087_c0: 1-hexadec-7-enoyl-sn-glycerol 3-phosphate O-acyltransferase (n-C16:1) | H+ + Hexadecenoyl-ACP + 1-hexadec-9-enoyl-sn-glycerol 3-phosphate -> ACP + 1,2-dihexadec-9-enoyl-sn-glycerol 3-phosphate | cytosol | 2.3.1.51 | AYO71_RS09185 and AYO71_RS11635 and AYO71_RS02985 | -
rxn08310_c0: CDP-diacylglycerol synthetase (n-C16:1) | CTP + 1,2-dihexadec-9-enoyl-sn-glycerol 3-phosphate <-> PPi + H+ + CDP-1,2-dihexadec-9-enoylglycerol | cytosol | 2.7.7.41 | AYO71_RS08270 | -
rxn09209_c0: Phosphatidylserine syntase (n-C16:1) | L-Serine + CDP-1,2-dihexadec-9-enoylglycerol -> CMP + 2 H+ + phosphatidylserine dihexadec-9-enoyl | cytosol | 2.7.8.8 | AYO71_RS25825 and AYO71_RS16345 | -
rxn09201_c0: Phosphatidylserine decarboxylase (n-C16:1) | 2 H+ + phosphatidylserine dihexadec-9-enoyl <-> CO2 + phosphatidylethanolamine dihexadec-9enoyl | cytosol | 4.1.1.65 | AYO71_RS05300 | -
rxn09112_c0: Phosphatidylglycerol synthase (n-C16:1) | Glycerol-3-phosphate + CDP-1,2-dihexadec-9-enoylglycerol <-> CMP + Phosphatidylglycerophosphate dihexadec-9-enoyl | cytosol | 2.7.8.5 | AYO71_RS15095 | -
rxn09105_c0: phosphatidylglycerol phosphate phosphatase (n-C16:1) | H2O + Phosphatidylglycerophosphate dihexadec-9-enoyl -> Phosphate + H+ + Phosphatidylglycerol dihexadec-9-enoyl | cytosol | 3.1.3.27 | AYO71_RS26930 | -
rxn08298_c0: diacylglycerol kinase (n-C16:1) | ATP + 1,2-Diacyl-sn-glycerol dihexadec-9-enoyl <-> ADP + 1,2-dihexadec-9-enoyl-sn-glycerol 3-phosphate | cytosol | 2.7.1.107 | AYO71_RS08640 | -
rxn08800_c0: Lysophospholipase L1 (2-acylglycerophosphotidate, n-C16:1) (periplasm) | H2O + 1-hexadec-9-enoyl-sn-glycerol 3-phosphate <-> 2 H+ + Glycerol-3-phosphate + hexadecenoate | cytosol | 3.1.1.5 | AYO71_RS01560 and AYO71_RS23720 | -
rxn08549_c0: glycerol-3-phosphate acyltransferase (C16:0) | 2 H+ + Glycerol-3-phosphate + Palmitoyl-ACP -> ACP + 1-hexadecanoyl-sn-glycerol 3-phosphate | cytosol | 2.3.1.15 | AYO71_RS08170 or (AYO71_RS22790 and AYO71_RS27620) | -
rxn08086_c0: 1-hexadecanoyl-sn-glycerol 3-phosphate O-acyltransferase (n-C16:0) | H+ + Palmitoyl-ACP + 1-hexadecanoyl-sn-glycerol 3-phosphate -> ACP + 1,2-dihexadecanoyl-sn-glycerol 3-phosphate | cytosol | 2.3.1.51 | AYO71_RS09185 and AYO71_RS11635 and AYO71_RS02985 | -
rxn08297_c0: diacylglycerol kinase (n-C16:0) | ATP + 1,2-Diacyl-sn-glycerol dihexadecanoyl <-> ADP + 1,2-dihexadecanoyl-sn-glycerol 3-phosphate | cytosol | 2.7.1.107 | AYO71_RS08640 | -
rxn08309_c0: CDP-diacylglycerol synthetase (n-C16:0) | CTP + 1,2-dihexadecanoyl-sn-glycerol 3-phosphate <-> PPi + H+ + CDP-1,2-dihexadecanoylglycerol | cytosol | 2.7.7.41 | AYO71_RS08270 | -
rxn09208_c0: Phosphatidylserine syntase (n-C16:0) | L-Serine + CDP-1,2-dihexadecanoylglycerol -> CMP + 2 H+ + phosphatidylserine dihexadecanoyl | cytosol | 2.7.8.8 | AYO71_RS25825 and AYO71_RS16345 | -
rxn09200_c0: Phosphatidylserine decarboxylase (n-C16:0) | 2 H+ + phosphatidylserine dihexadecanoyl <-> CO2 + phosphatidylethanolamine dihexadecanoyl | cytosol | 4.1.1.65 | AYO71_RS05300 | -
rxn08814_c0: Lysophospholipase L1 (2-acylglycerophosphoglycerol, n-C16:1) (periplasm) | H2O + 1-Acyl-sn-glycero-3-phosphoglycerol hexadec-9-enoyl <-> H+ + Glycerophosphoglycerol + hexadecenoate | cytosol | 3.1.1.5 | AYO71_RS01560 and AYO71_RS23720 | -
rxn08669_c0: Glycerophosphodiester phosphodiesterase (Glycerophosphoglycerol) | H2O + Glycerophosphoglycerol -> H+ + Glycerol-3-phosphate + Glycerol | cytosol | 3.1.4.46 | AYO71_RS21165 and AYO71_RS23565 | -
rxn08845_c0: Lysophospholipase L2 (2-acylglycerophosphoglycerol, n-C12:0) | H2O + 2-Acyl-sn-glycero-3-phosphoglycerol dodecanoyl <-> H+ + ddca + Glycerophosphoglycerol | cytosol | 3.1.1.5 | AYO71_RS01560 and AYO71_RS23720 | -
rxn08803_c0: Lysophospholipase L1 (2-acylglycerophosphoethanolamine, n-C12:0) (periplasm) | H2O + 1-Acyl-sn-glycero-3-phosphoethanolamine dodecanoyl <-> H+ + Glycerophosphoethanolamine + ddca | cytosol | 3.1.1.5 | AYO71_RS01560 and AYO71_RS23720 | -
rxn08844_c0: Lysophospholipase L2 (2-acylglycerophosphoethanolamine, n-C18:1) | H2O + 2-Acyl-sn-glycero-3-phosphoethanolamine octadec-11-enoyl <-> H+ + Glycerophosphoethanolamine + octadecenoate | cytosol | 3.1.1.5 | AYO71_RS01560 and AYO71_RS23720 | -
rxn08839_c0: Lysophospholipase L2 (2-acylglycerophosphoethanolamine, n-C14:0) | H2O + 2-Acyl-sn-glycero-3-phosphoethanolamine tetradecanoyl <-> H+ + Glycerophosphoethanolamine + Myristic acid | cytosol | 3.1.1.5 | AYO71_RS01560 and AYO71_RS23720 | -
rxn08843_c0: Lysophospholipase L2 (2-acylglycerophosphoethanolamine, n-C18:0) | H2O + 2-Acyl-sn-glycero-3-phosphoethanolamine (n-C18:0) <-> H+ + Glycerophosphoethanolamine + ocdca | cytosol | 3.1.1.5 | AYO71_RS01560 and AYO71_RS23720 | -
rxn08804_c0: Lysophospholipase L1 (2-acylglycerophosphoethanolamine, n-C14:0) (periplasm) | H2O + 1-Acyl-sn-glycero-3-phosphoethanolamine tetradecanoyl <-> H+ + Glycerophosphoethanolamine + Myristic acid | cytosol | 3.1.1.5 | AYO71_RS01560 and AYO71_RS23720 | -
rxn01073_c0: sn-Glycero-3-phosphoethanolamine glycerophosphohydrolase | H2O + Glycerophosphoethanolamine -> H+ + Glycerol-3-phosphate + Aminoethanol | cytosol | 3.1.4.2, 3.1.4.46 | AYO71_RS21165 and AYO71_RS23565 | -
rxn00539_c0: ethanolamine ammonia-lyase (acetaldehyde-forming) | Aminoethanol -> NH3 + Acetaldehyde | cytosol | 4.3.1.7 | AYO71_RS26810 or AYO71_RS26815 | -
rxn08806_c0: Lysophospholipase L1 (2-acylglycerophosphoethanolamine, n-C16:0) (periplasm) | H2O + 1-Acyl-sn-glycero-3-phosphoethanolamine hexadecanoyl <-> H+ + Palmitate + Glycerophosphoethanolamine | cytosol | 3.1.1.5 | AYO71_RS01560 and AYO71_RS23720 | -
rxn08813_c0: Lysophospholipase L1 (2-acylglycerophosphoglycerol, n-C16:0) (periplasm) | H2O + 1-Acyl-sn-glycero-3-phosphoglycerol hexadecanoyl <-> H+ + Palmitate + Glycerophosphoglycerol | cytosol | 3.1.1.5 | AYO71_RS01560 and AYO71_RS23720 | -
rxn08848_c0: Lysophospholipase L2 (2-acylglycerophosphoglycerol, n-C16:0) | H2O + 2-Acyl-sn-glycero-3-phosphoglycerol hexadecanoyl <-> H+ + Palmitate + Glycerophosphoglycerol | cytosol | 3.1.1.5 | AYO71_RS01560 and AYO71_RS23720 | -
rxn08815_c0: Lysophospholipase L1 (2-acylglycerophosphoglycerol, n-C18:0) (periplasm) | H2O + 1-Acyl-sn-glycero-3-phosphoglycerol octadecanoyl <-> H+ + ocdca + Glycerophosphoglycerol | cytosol | 3.1.1.5 | AYO71_RS01560 and AYO71_RS23720 | -
rxn08850_c0: Lysophospholipase L2 (2-acylglycerophosphoglycerol, n-C18:0) | H2O + 2-Acyl-sn-glycero-3-phosphoglycerol octadecanoyl <-> H+ + ocdca + Glycerophosphoglycerol | cytosol | 3.1.1.5 | AYO71_RS01560 and AYO71_RS23720 | -
rxn08812_c0: Lysophospholipase L1 (2-acylglycerophosphoglycerol, n-C14:1) (periplasm) | H2O + 1-Acyl-sn-glycero-3-phosphoglycerol tetradec-7-enoyl <-> H+ + Glycerophosphoglycerol + tetradecenoate | cytosol | 3.1.1.5 | AYO71_RS01560 and AYO71_RS23720 | -
rxn08846_c0: Lysophospholipase L2 (2-acylglycerophosphoglycerol, n-C14:0) | H2O + 2-Acyl-sn-glycero-3-phosphoglycerol tetradecanoyl <-> H+ + Glycerophosphoglycerol + Myristic acid | cytosol | 3.1.1.5 | AYO71_RS01560 and AYO71_RS23720 | -
rxn08851_c0: Lysophospholipase L2 (2-acylglycerophosphoglycerol, n-C18:1) | H2O + 2-Acyl-sn-glycero-3-phosphoglycerol octadec-11-enoyl <-> H+ + Glycerophosphoglycerol + octadecenoate | cytosol | 3.1.1.5 | AYO71_RS01560 and AYO71_RS23720 | -
rxn08810_c0: Lysophospholipase L1 (2-acylglycerophosphoglycerol, n-C12:0) (periplasm) | H2O + 1-Acyl-sn-glycero-3-phosphoglycerol dodecanoyl <-> H+ + ddca + Glycerophosphoglycerol | cytosol | 3.1.1.5 | AYO71_RS01560 and AYO71_RS23720 | -
rxn08811_c0: Lysophospholipase L1 (2-acylglycerophosphoglycerol, n-C14:0) (periplasm) | H2O + 1-Acyl-sn-glycero-3-phosphoglycerol tetradecanoyl <-> H+ + Glycerophosphoglycerol + Myristic acid | cytosol | 3.1.1.5 | AYO71_RS01560 and AYO71_RS23720 | -
rxn08816_c0: Lysophospholipase L1 (2-acylglycerophosphoglycerol, n-C18:1) (periplasm) | H2O + 1-Acyl-sn-glycero-3-phosphoglycerol octadec-11-enoyl <-> H+ + Glycerophosphoglycerol + octadecenoate | cytosol | 3.1.1.5 | AYO71_RS01560 and AYO71_RS23720 | -
rxn08849_c0: Lysophospholipase L2 (2-acylglycerophosphoglycerol, n-C16:1) | H2O + 2-Acyl-sn-glycero-3-phosphoglycerol hexadec-9-enoyl <-> H+ + Glycerophosphoglycerol + hexadecenoate | cytosol | 3.1.1.5 | AYO71_RS01560 and AYO71_RS23720 | -
rxn08842_c0: Lysophospholipase L2 (2-acylglycerophosphoethanolamine, n-C16:1) | H2O + 2-Acyl-sn-glycero-3-phosphoethanolamine hexadec-9-enoyl <-> H+ + Glycerophosphoethanolamine + hexadecenoate | cytosol | 3.1.1.5 | AYO71_RS01560 and AYO71_RS23720 | -
rxn08805_c0: Lysophospholipase L1 (2-acylglycerophosphoethanolamine, n-C14:1) (periplasm) | H2O + 1-Acyl-sn-glycero-3-phosphoethanolamine tetradec-7-enoyl <-> H+ + Glycerophosphoethanolamine + tetradecenoate | cytosol | 3.1.1.5 | AYO71_RS01560 and AYO71_RS23720 | -
rxn08085_c0: 1-tetradec-7-enoyl-sn-glycerol 3-phosphate O-acyltransferase (n-C14:1) | H+ + Tetradecenoyl-ACP + 1-tetradec-7-enoyl-sn-glycerol 3-phosphate -> ACP + 1,2-ditetradec-7-enoyl-sn-glycerol 3-phosphate | cytosol | 2.3.1.51 | AYO71_RS09185 and AYO71_RS11635 and AYO71_RS02985 | -
rxn08296_c0: diacylglycerol kinase (n-C14:1) | ATP + 1,2-Diacyl-sn-glycerol ditetradec-7-enoyl <-> ADP + 1,2-ditetradec-7-enoyl-sn-glycerol 3-phosphate | cytosol | 2.7.1.107 | AYO71_RS08640 | -
rxn08308_c0: CDP-diacylglycerol synthetase (n-C14:1) | CTP + 1,2-ditetradec-7-enoyl-sn-glycerol 3-phosphate <-> PPi + H+ + CDP-1,2-ditetradec-7-enoylglycerol | cytosol | 2.7.7.41 | AYO71_RS08270 | -
rxn09207_c0: Phosphatidylserine syntase (n-C14:1) | L-Serine + CDP-1,2-ditetradec-7-enoylglycerol -> CMP + 2 H+ + phosphatidylserine ditetradec-7-enoyl | cytosol | 2.7.8.8 | AYO71_RS25825 and AYO71_RS16345 | -
rxn09199_c0: Phosphatidylserine decarboxylase (n-C14:1) | 2 H+ + phosphatidylserine ditetradec-7-enoyl <-> CO2 + phosphatidylethanolamine ditetradec-7-enoyl | cytosol | 4.1.1.65 | AYO71_RS05300 | -
rxn08088_c0: 1-octadecanoyl-sn-glycerol 3-phosphate O-acyltransferase (n-C18:0) | 2 H+ + Octadecanoyl-ACP + 1-octadecanoyl-sn-glycerol 3-phosphate -> ACP + 1,2-dioctadecanoyl-sn-glycerol 3-phosphate | cytosol | 2.3.1.51 | AYO71_RS09185 and AYO71_RS11635 and AYO71_RS02985 | -
rxn08311_c0: CDP-diacylglycerol synthetase (n-C18:0) | CTP + 1,2-dioctadecanoyl-sn-glycerol 3-phosphate <-> PPi + H+ + CDP-1,2-dioctadecanoylglycerol | cytosol | 2.7.7.41 | AYO71_RS08270 | -
rxn09210_c0: Phosphatidylserine syntase (n-C18:0) | L-Serine + CDP-1,2-dioctadecanoylglycerol -> CMP + 2 H+ + phosphatidylserine dioctadecanoyl | cytosol | 2.7.8.8 | AYO71_RS25825 and AYO71_RS16345 | -
rxn09202_c0: Phosphatidylserine decarboxylase (n-C18:0) | 2 H+ + phosphatidylserine dioctadecanoyl <-> CO2 + phosphatidylethanolamine dioctadecanoyl | cytosol | 4.1.1.65 | AYO71_RS05300 | -
rxn08299_c0: diacylglycerol kinase (n-C18:0) | ATP + 1,2-Diacyl-sn-glycerol dioctadecanoyl <-> ADP + 1,2-dioctadecanoyl-sn-glycerol 3-phosphate | cytosol | 2.7.1.107 | AYO71_RS08640 | -
rxn00758_c0: sn-Glycero-3-phosphocholine glycerophosphohydrolase | H2O + Glycerophosphocholine -> H+ + Glycerol-3-phosphate + Choline | cytosol | 3.1.4.2, 3.1.4.46 | AYO71_RS21165 and AYO71_RS23565 | -
rxn08847_c0: Lysophospholipase L2 (2-acylglycerophosphoglycerol, n-C14:1) | H2O + 2-Acyl-sn-glycero-3-phosphoglycerol tetradec-7-enoyl -> H+ + Glycerophosphoglycerol + tetradecenoate | cytosol | 3.1.1.5 | AYO71_RS01560 and AYO71_RS23720 | -
rxn08840_c0: Lysophospholipase L2 (2-acylglycerophosphoethanolamine, n-C14:1) | H2O + 2-Acyl-sn-glycero-3-phosphoethanolamine tetradec-7-enoyl -> H+ + Glycerophosphoethanolamine + tetradecenoate | cytosol | 3.1.1.5 | AYO71_RS01560 and AYO71_RS23720 | -
rxn08808_c0: Lysophospholipase L1 (2-acylglycerophosphoethanolamine, n-C18:0) (periplasm) | H2O + H+ + L-2-Lysophosphatidylethanolamine -> Glycerophosphoethanolamine + ocdca | cytosol | 3.1.1.5 | AYO71_RS01560 and AYO71_RS23720 | -
rxn08819_c0: Lysophospholipase L2 (2-acylglycerophosphotidate, n-C14:1) | H2O + 2-tetradec-7-enoyl-sn-glycerol 3-phosphate -> 2 H+ + Glycerol-3-phosphate + tetradecenoate | cytosol | 3.1.1.5 | AYO71_RS01560 and AYO71_RS23720 | -